One subsystem of Gut microbiome atlas model msp_0873, a genome-scale metabolic model of Olsenella sp. Marseille-P2300 (metagenomic species pangenome msp_0873): 16 reactions.
The model file names no subsystems; reactions are grouped by the subsystem or pathway that their identifiers have in BiGG, VMH, KEGG or MetaCyc, so a group may be only a fragment of its pathway.

1. 5,6,7,8-Tetrahydrofolate:NAD+ oxidoreductase, EC 1.5.1.3
   NADH + H+ + Dihydrofolate -> NAD + Tetrahydrofolate  (cytosol)

2. Formate:tetrahydrofolate ligase (ADP-forming), EC 3.5.4.9, 6.3.4.3
   ATP + Formate + Tetrahydrofolate -> ADP + Phosphate + 10-Formyltetrahydrofolate  (cytosol)

3. 5,10-Methenyltetrahydrofolate 5-hydrolase(decyclizing), EC 3.5.4.9, 6.3.4.3
   H2O + 5-10-Methenyltetrahydrofolate <-> H+ + 10-Formyltetrahydrofolate  (cytosol)

4. dihydrofolate reductase, EC 1.5.1.3
   2 NADP + Tetrahydrofolate -> 2 NADPH + 2 H+ + Folate  (cytosol)

5. 5,6,7,8-Tetrahydrofolate:NAD+ oxidoreductase, EC 1.5.1.3
   2 NAD + Tetrahydrofolate <-> 2 NADH + 2 H+ + Folate  (cytosol)

6. 5,6,7,8-Tetrahydrofolate:NADP+ oxidoreductase, EC 1.5.1.3
   NADPH + H+ + Dihydrofolate -> NADP + Tetrahydrofolate  (cytosol)

7. 5,10-methylenetetrahydrofolate:NADP+ oxidoreductase, EC 1.5.1.5
   NADP + 5-10-Methylenetetrahydrofolate <-> NADPH + 5-10-Methenyltetrahydrofolate  (cytosol)

8. S-Aminomethyldihydrolipoylprotein:(6S)-tetrahydrofolate, EC 2.1.2.10
   H2O + 5-10-Methenyltetrahydrofolate <-> H+ + 5-Formyltetrahydrofolate  (cytosol)

9. 5-Formyltetrahydrofolate cyclo-ligase (ADP-forming), EC 6.3.3.2
   ATP + 5-Formyltetrahydrofolate -> ADP + Phosphate + 5-10-Methenyltetrahydrofolate  (cytosol)

10. rxn03005, EC 2.1.2.2
   H2O + 5-10-Methenyltetrahydrofolate + GAR -> 2 H+ + Tetrahydrofolate + N-Formyl-GAR  (cytosol)

11. 5-Formyltetrahydrofolate:L-glutamate N-formiminotransferase, EC 2.1.2.5
   L-Glutamate + 5-Formyltetrahydrofolate -> H+ + Tetrahydrofolate + N-Formyl-L-glutamate  (cytosol)

12. 5-methyltetrahydrofolate:NADP+ oxidoreductase, EC 1.5.1.20, 1.7.99.5
   NADPH + H+ + 5-10-Methylenetetrahydrofolate -> NADP + 5-Methyltetrahydrofolate  (cytosol)

13. Dihydrofolate:NAD+ oxidoreductase, EC 1.5.1.3
   NAD + Dihydrofolate -> NADH + H+ + Folate  (cytosol)

14. Dihydrofolate:NADP+ oxidoreductase, EC 1.5.1.3
   NADP + Dihydrofolate -> NADPH + H+ + Folate  (cytosol)

15. 5-Formiminotetrahydrofolate ammonia-lyase (cyclizing), EC 4.3.1.4
   2 H+ + 5-Formiminotetrahydrofolate -> NH3 + 5-10-Methenyltetrahydrofolate  (cytosol)

16. 5-methyltetrahydrofolate:NAD+ oxidoreductase, EC 1.5.1.20
   NADH + H+ + 5-10-Methylenetetrahydrofolate -> NAD + 5-Methyltetrahydrofolate  (cytosol)

Subsystem: One carbon pool by folate